Organism: Cenchrus purpureus
Source: MapMan bin assignment (PLAZA 5.0)

Synthase (5):
GWHGAORA013305, GWHGAORA013316, GWHGAORA029147, GWHGAORA035696, GWHGAORA057312

Acyltransferase (2):
GWHGAORA030323 GWHGAORA046078

Synthase (4):
GWHGAORA061603, GWHGAORA017813, GWHGAORA054879, GWHGAORA026541

Kinase activities (65):
GWHGAORA001189 GWHGAORA001968 GWHGAORA001981 GWHGAORA002155 GWHGAORA004064 GWHGAORA005851 GWHGAORA006032 GWHGAORA007808 GWHGAORA008180 GWHGAORA010625 GWHGAORA011146 GWHGAORA011681 GWHGAORA011846 GWHGAORA012532 GWHGAORA013555 GWHGAORA013907 GWHGAORA013973 GWHGAORA015607 GWHGAORA016248 GWHGAORA016551 GWHGAORA016608 GWHGAORA018495 GWHGAORA018496 GWHGAORA019317 GWHGAORA019334
GWHGAORA020836 GWHGAORA020896 GWHGAORA026780 GWHGAORA026786 GWHGAORA027013 GWHGAORA027020 GWHGAORA027585 GWHGAORA028720 GWHGAORA030739 GWHGAORA033041 GWHGAORA035446 GWHGAORA035460 GWHGAORA036197 GWHGAORA036418 GWHGAORA036514 GWHGAORA036561 GWHGAORA036764 GWHGAORA037835 GWHGAORA039036 GWHGAORA042342 GWHGAORA042938 GWHGAORA045626 GWHGAORA047564 GWHGAORA047959 GWHGAORA049834
GWHGAORA051291 GWHGAORA051313 GWHGAORA051323 GWHGAORA055121 GWHGAORA055370 GWHGAORA056012 GWHGAORA056629 GWHGAORA056698 GWHGAORA057473 GWHGAORA057487 GWHGAORA057838 GWHGAORA058584 GWHGAORA063540 GWHGAORA063742 GWHGAORA064812

Kinase activities (18):
GWHGAORA007532, GWHGAORA019231, GWHGAORA019482, GWHGAORA020960, GWHGAORA023839, GWHGAORA026821, GWHGAORA028443, GWHGAORA028551, GWHGAORA031398, GWHGAORA045013, GWHGAORA048273, GWHGAORA051113, GWHGAORA052175, GWHGAORA052673, GWHGAORA055160, GWHGAORA059271, GWHGAORA063470, GWHGAORA065227

MapMan bin: Multi-process regulation > phosphatidylinositol and inositol phosphate system > biosynthesis
Identifier: 27.5.1
Parent bin: Multi-process regulation > phosphatidylinositol and inositol phosphate system
Child terms with annotated genes: Multi-process regulation > phosphatidylinositol and inositol phosphate system > biosynthesis > phosphatidylinositol synthase (PIS) (5); Multi-process regulation > phosphatidylinositol and inositol phosphate system > biosynthesis > lyso-phosphatidylinositol acyltransferase (LPIAT) (2); Multi-process regulation > phosphatidylinositol and inositol phosphate system > biosynthesis > myo-inositol-1-phosphate synthase (MIPS) (4); Multi-process regulation > phosphatidylinositol and inositol phosphate system > biosynthesis > phosphatidylinositol kinase activities (65); Multi-process regulation > phosphatidylinositol and inositol phosphate system > biosynthesis > inositol phosphate kinase activities (18)
